A KEGG organism pathway
Organism: Macrococcus equipercicus (Prokaryotes > Bacteria > Bacilli > Macrococcus)
Derived from the reference map by orthology, which does not show that the pathway is active here.
Only part of this genome's gene assignments is listed here.

[Reaction sequence 1 (genes listed for only part of it)]
1. L-Histidine => Urocanate. L-Histidine <=> Urocanate + Ammonia (R01168, EC 4.3.1.3). Catalysed by histidine ammonia-lyase: hutH (KFV11_07895).
2. Urocanate => 4-Imidazolone-5-propanoate. 4-Imidazolone-5-propanoate <=> Urocanate + H2O (R02914, EC 4.2.1.49). Catalysed by urocanate hydratase: hutU (KFV11_08170).
3. 4-Imidazolone-5-propanoate => N-Formimino-L-glutamate. 4-Imidazolone-5-propanoate + H2O <=> N-Formimino-L-glutamate (R02288, EC 3.5.2.7). Catalysed by imidazolonepropionase: hutI (KFV11_08165).
4. N-Formimino-L-glutamate => N-Formyl-L-glutamate. Reaction R02286.
5. N-Formyl-L-glutamate => L-Glutamate. Reaction R00525.
* Alternative to steps 4-5: N-Formimino-L-glutamate => L-Glutamate. N-Formimino-L-glutamate + H2O <=> L-Glutamate + Formamide (R02285, EC 3.5.3.8). Catalysed by formiminoglutamase: KFV11_08180.

[Further reactions]
* 3-(Imidazol-4-yl)-2-oxopropyl phosphate <=> L-Histidinol phosphate. L-Histidinol phosphate + 2-Oxoglutarate <=> 3-(Imidazol-4-yl)-2-oxopropyl phosphate + L-Glutamate (R03243, EC 2.6.1.9). Catalysed by histidinol-phosphate aminotransferase: hisC (KFV11_02820), KFV11_09390.

This pathway is Histidine metabolism - Macrococcus equipercicus.
KEGG pathway mequ00340
Class: Metabolism > Amino acid metabolism

[Modules complete in this genome]
* Histidine degradation, histidine => N-formiminoglutamate => glutamate (M00045)
